Base excision repair - Ralstonia insidiosa
KEGG pathway rin03410
Organism: Ralstonia insidiosa (Prokaryotes > Bacteria > Betaproteobacteria > Ralstonia)
Projected from a reference pathway through KEGG orthologs, so not all of it need apply to this organism.
Class: Genetic Information Processing > Replication and repair

## Genes
- nth (ACS15_2395): endonuclease III [K10773; EC 3.2.2.-, 4.2.99.18]
- ung (ACS15_3194): uracil-DNA glycosylase [K03648; EC 3.2.2.27]
- mutY (ACS15_0367): A/G-specific adenine glycosylase [K03575; EC 3.2.2.31]
- mutM (ACS15_0364): formamidopyrimidine-DNA glycosylase [K10563; EC 3.2.2.23, 4.2.99.18]
- ACS15_2231: hhH-GPD superbase excision DNA repair family protein [K01247; EC 3.2.2.21]
- ACS15_2865: hhH-GPD superbase excision DNA repair family protein [K01247; EC 3.2.2.21]
- ACS15_2795: alkA N-terminal domain protein [K13529; EC 3.2.2.21]
- ACS15_4703: methyladenine glycosylase family protein [K01246; EC 3.2.2.20]
- ACS15_1989: uracil-DNA glycosylase, 4 family protein [K21929; EC 3.2.2.27]
- ACS15_0055: exodeoxyribonuclease III [K01142; EC 3.1.11.2]
- ACS15_1527: exodeoxyribonuclease III [K01142; EC 3.1.11.2]
- polA (ACS15_0939): DNA polymerase I [K02335; EC 2.7.7.7]
- recJ (ACS15_2287): single-stranded-DNA-specific exonuclease RecJ [K07462; EC 3.1.-.-]
- ligA (ACS15_1957): DNA ligase, NAD-dependent [K01972; EC 6.5.1.2]
